Lipid metabolism > fatty acid biosynthesis > acetyl-CoA generation > plastidial pyruvate kinase
Carpinus fangiana, MapMan bin assignment (PLAZA 5.0)

Identifier: 5.1.2.1
Parent bin: Lipid metabolism > fatty acid biosynthesis > acetyl-CoA generation

Genes assigned to this bin (4):
Cfa012401 Cfa016338 Cfa008411 Cfa004710
